# beta-Lactam resistance - Micromonospora halotolerans
KEGG pathway mhaw01501
Organism: Micromonospora halotolerans (Prokaryotes > Bacteria > Actinomycetota > Micromonospora)
The steps and any description are KEGG's general ones. This genome's genes are matched to them by orthology.
Class: Human Diseases > Drug resistance: antimicrobial

The beta-lactam antibiotics are the most widely used group of antibiotics, which exert their effect by interfering with the structural crosslinking of peptidoglycans in bacterial cell walls. Over the past decades, a rapid increase in the number of beta-lactam-resistant clinical isolates is observed. Bacterial resistance to beta-lactam antibiotics can be achieved by any of the following strategies: producing inactivating enzymes called beta-lactamases, altering the beta-lactam targets of penicillin-binding proteins (PBPs), reducing transport of beta-lactams into the periplasmic space via changes in porins, and using the mechanisms for exclusion of beta-lactams by way of efflux pumps. Resistance may result from intrinsic properties of organisms, through gene mutations, and through plasmid- and transposon-specified genes.

Interactions and regulation (reference wiring, genes placed by orthology):
- RMN56_30195 [penP]/RMN56_05760 [penP]/RMN56_21520 [penP] inhibits beta-Lactam antibiotics.
- beta-Lactam antibiotics inhibits RMN56_20905 [ftsI].
- beta-Lactam antibiotics indirectly activates RMN56_15870 [oppA] group (RMN56_15870 [oppA], RMN56_15990 [oppA], RMN56_15875 [oppB], RMN56_15985 [oppB], RMN56_15880 [oppC], RMN56_15980 [oppC], RMN56_28295 [oppD], RMN56_15885 [oppD], RMN56_15975 [oppD], RMN56_15890 [oppF], RMN56_15970 [oppF]).
- beta-Lactam antibiotics activates RMN56_07655 [blaR1].
- RMN56_07655 [blaR1] inhibits RMN56_07650 [blaI].
- RMN56_07650 [blaI] represses expression of RMN56_30195 [penP]/RMN56_05760 [penP]/RMN56_21520 [penP].
- RMN56_15870 [oppA] group indirectly activates RMN56_28660 [nagZ] group (RMN56_28660 [nagZ], RMN56_29010 [nagZ], RMN56_00895 [nagZ], RMN56_05220 [nagZ], RMN56_19305 [nagZ]).
- RMN56_28660 [nagZ] group indirectly inhibits RMN56_07650 [blaI].

Genes:
- RMN56_28660: glycoside hydrolase family 3 N-terminal domain-containing protein [K01207; EC 3.2.1.52]
- RMN56_29010: glycoside hydrolase family 3 N-terminal domain-containing protein [K01207; EC 3.2.1.52]
- RMN56_00895: glycoside hydrolase family 3 N-terminal domain-containing protein [K01207; EC 3.2.1.52]
- RMN56_05220: glycoside hydrolase family 3 N-terminal domain-containing protein [K01207; EC 3.2.1.52]
- RMN56_19305: glycoside hydrolase family 3 protein [K01207; EC 3.2.1.52]
- RMN56_15870: ABC transporter substrate-binding protein [K15580]
- RMN56_15990: ABC transporter substrate-binding protein [K15580]
- RMN56_15875: ABC transporter permease [K15581]
- RMN56_15985: ABC transporter permease [K15581]
- RMN56_15880: ABC transporter permease [K15582]
- RMN56_15980: ABC transporter permease [K15582]
- RMN56_28295: ABC transporter ATP-binding protein [K15583]
- RMN56_15885: ABC transporter ATP-binding protein [K15583]
- RMN56_15975: ABC transporter ATP-binding protein [K15583]
- RMN56_15890: dipeptide ABC transporter ATP-binding protein [K10823]
- RMN56_15970: dipeptide ABC transporter ATP-binding protein [K10823]
- RMN56_07655: M56 family metallopeptidase [K02172]
- RMN56_07650: BlaI/MecI/CopY family transcriptional regulator [K02171]
- RMN56_30195: serine hydrolase [K17836; EC 3.5.2.6]
- RMN56_05760: serine hydrolase [K17836; EC 3.5.2.6]
- RMN56_21520: serine hydrolase [K17836; EC 3.5.2.6]
- RMN56_20905: penicillin-binding protein 2 [K03587; EC 3.4.16.4]

Modules complete in this genome:
- beta-Lactam resistance, Bla system (M00627)
